# A6K1S7
Organism: Rattus norvegicus (translated from human by orthology)
Evidence: text mining, prediction, high-throughput screens or automatic expansion of pathway diagrams; not curated as such by hand
Identifier: A6K1S7

Text-mined or predicted regulation:
- Ifng (Interferon gamma) acts on A6K1S7 [Sparser; PMID 29180417]
- Egr1 regulates transcription of A6K1S7 [PAZAR, DoRothEA confidence D; PMID 20690147]
- Transcription factors without a cited paper, each regulates transcription of A6K1S7: A0A8I5ZJF5 [ARACNe-GTEx, ReMap, DoRothEA confidence C]; A0A8I5ZMQ8, E2f4, Esr1, Fos, Foxa1, Gata3, Hnf4a, Tfap2c [PAZAR, DoRothEA confidence D]; A0A8I6AMA1, Bcl11a, Bcl6, Bhlhe40, Bmal1, Clock, Creb3l1, E2f6, Foxk2, Foxm1, Hsf1, Klf5, Kmt2b, Mnt, Mxi1, Neurod1, Nrf1, Rela, Satb1, Sox9, Srebf1, Tbp, Tfdp1, Usf2, Zeb2, Zhx2 [ReMap, DoRothEA confidence D]; Mitf [PAZAR, ReMap, DoRothEA confidence B]; Myc [ENCODE-proximal, ReMap, DoRothEA confidence D]; Pax5, Sp4, Znf24 [JASPAR, ReMap, DoRothEA confidence C]; Spi1 [ENCODE-proximal]; Zeb1 [ENCODE-proximal, JASPAR, ReMap, DoRothEA confidence C]